Organism: Setaria italica
Source: MapMan bin assignment (PLAZA 5.0)

Genes assigned to this bin (1):
- Seita.9G094300

MapMan bin: Protein homeostasis > ubiquitin-proteasome system > membrane-associated protein degradation > ER-associated protein degradation (ERAD) > HRD1 E3 ubiquitin ligase complex > associated plant-specific component PAWH
Identifier: 19.2.4.2.1.6
Parent bin: Protein homeostasis > ubiquitin-proteasome system > membrane-associated protein degradation > ER-associated protein degradation (ERAD) > HRD1 E3 ubiquitin ligase complex
